Organism: Oryza alta
Source: MapMan bin assignment (PLAZA 5.0)

Component SPT16 (4):
GWHGAZTO066342, GWHGAZTO014751, GWHGAZTO028968, GWHGAZTO078581

Component SSRP (4):
GWHGAZTO040889, GWHGAZTO033061, GWHGAZTO053571, GWHGAZTO082088

MapMan bin: Chromatin organisation > histone chaperone activities > FACT histone chaperone complex
Identifier: 12.2.2
Parent bin: Chromatin organisation > histone chaperone activities
Child terms with annotated genes: Chromatin organisation > histone chaperone activities > FACT histone chaperone complex > component SPT16 (4); Chromatin organisation > histone chaperone activities > FACT histone chaperone complex > component SSRP (4)
